Riboflavin metabolism in Clostridia bacterium UC5.1-1D10 / [Clostridium] sp. CAG:505 / Firmicutes bacterium CAG:466 (metagenomic species pangenome msp_0204)
Subsystem of Gut microbiome atlas model msp_0204, a genome-scale metabolic model of Clostridia bacterium UC5.1-1D10 / [Clostridium] sp. CAG:505 / Firmicutes bacterium CAG:466 (metagenomic species pangenome msp_0204). It holds 11 reactions.
The model file names no subsystems; reactions are grouped by the subsystem or pathway that their identifiers have in BiGG, VMH, KEGG or MetaCyc, so a group may be only a fragment of its pathway.

reaction | equation | compartment | EC | gene rule | PMID
rxn00300: GTP 7,8-8,9-dihydrolase (pyrophosphate-forming) | 3 H2O + GTP -> PPi + Formate + H+ + 2,5-Diamino-6-(5'-phosphoribosylamino)-4-pyrimidineone | cytosol | 3.5.4.25 | - | -
rxn02475: 2,5-Diamino-6-hydroxy-4-(5-phosphoribosylamino)-pyrimidine | H2O + H+ + 2,5-Diamino-6-(5'-phosphoribosylamino)-4-pyrimidineone -> NH3 + 5-Amino-6--5-phosphoribosylaminouracil | cytosol | 3.5.4.26 | - | -
rxn02474: 5-amino-6-(5-phosphoribitylamino)uracil:NADP+ 1'-oxidoreductase | NADPH + H+ + 5-Amino-6--5-phosphoribosylaminouracil -> NADP + 5-Amino-6--5-phosphoribitylaminouracil | cytosol | 1.1.1.193 | - | -
rxn05039: pyrimidine phosphatase | H2O + 5-Amino-6--5-phosphoribitylaminouracil -> Phosphate + H+ + 4--1-D-Ribitylamino-5-aminouracil | cytosol | 3.1.3.- | - | -
rxn03080: 6,7-Dimethyl-8-(1-D-ribityl)lumazine:6,7-dimethyl-8-(1-D-ribityl) | 4--1-D-Ribitylamino-5-aminouracil + 3-4-dihydroxy-2-butanone4-phosphate <-> 2 H2O + Phosphate + H+ + 6-7-Dimethyl-8--1-D-ribityllumazine | cytosol | 2.5.1.9 | - | -
rxn00048: 6,7-Dimethyl-8-(1-D-ribityl)lumazine:6,7-dimethyl-8-(1-D-ribityl) | 2 6-7-Dimethyl-8--1-D-ribityllumazine -> Riboflavin + 4--1-D-Ribitylamino-5-aminouracil | cytosol | 2.5.1.9 | - | -
rxn00392: ATP:riboflavin 5'-phosphotransferase | ATP + Riboflavin -> ADP + FMN | cytosol | 2.7.1.26 | - | -
rxn00121: FAD nucleotidohydrolase | AMP + FMN -> H2O + FAD | cytosol | 3.6.1.9, 3.6.1.18 | - | -
rxn00122: ATP:FMN adenylyltransferase | ATP + FMN -> PPi + FAD | cytosol | 2.7.7.2 | - | -
rxn00391: Riboflavin-5-phosphate phosphohydrolase (acid optimum) | H2O + FMN -> Phosphate + H+ + Riboflavin | cytosol | 3.1.3.2 | - | -
rxn05040: 3,4-Dihydroxy-2-butanone 4-phosphate synthase | D-Ribulose5-phosphate -> Formate + H+ + 3-4-dihydroxy-2-butanone4-phosphate | cytosol | 4.1.99.12 | - | -